L-valine degradation in Blyttiomyces helicus

Class: Amino-acid degradation. Proteins placed by automatic annotation (unreviewed entries).

Member: 3-hydroxyisobutyrate dehydrogenase (EC 1.1.1.31). Genes: BDK51DRAFT_32662 (A0A4P9W2I9)
  3-hydroxy-2-methylpropanoate + NAD(+) = 2-methyl-3-oxopropanoate + NADH + H(+) [RHEA:17681]
